Organism: Corynebacterium aurimucosum ATCC 700975. Proteins placed by automatic annotation (unreviewed entries).

Member. Genes: pgsA1 (cauri_1430, C3PGR9)
  a CDP-1,2-diacyl-sn-glycerol + 1D-myo-inositol 3-phosphate = a 1,2-diacyl-sn-glycero-3-phospho-(1D-myo-inositol-3-phosphate) + CMP + H(+) [RHEA:60504]
  1,2-di-(9Z-octadecenoyl)-sn-glycero-3-cytidine-5'-diphosphate + 1D-myo-inositol 3-phosphate = 1,2-di-(9Z-octadecenoyl)-sn-glycero-3-phospho-(1D-myo-inositol-3-phosphate) + CMP + H(+) [RHEA:61216]

Pathway: phosphatidylinositol phosphate biosynthesis (phospholipid metabolism) in Corynebacterium aurimucosum ATCC 700975.
